Organism: Paraburkholderia solisilvae. Proteins placed by automatic annotation (unreviewed entries).

Member: anhydro-N-acetylmuramic acid kinase (EC 2.7.1.170). Genes: anmK (LMG29739_00841, A0A6J5D863)
  1,6-anhydro-N-acetyl-beta-muramate + ATP + H2O = N-acetyl-D-muramate 6-phosphate + ADP + H(+) [RHEA:24952]
Member: UDP-N-acetylmuramate L-alanyl-gamma-D-glutamyl-meso-2,6-diaminoheptanedioate ligase (EC 6.3.2.45). Genes: mpl (LMG29739_00904, A0A6J5DAJ0)
  UDP-N-acetyl-alpha-D-muramate + L-alanyl-gamma-D-glutamyl-meso-2,6-diaminopimelate + ATP = UDP-N-acetyl-alpha-D-muramoyl-L-alanyl-gamma-D-glutamyl-meso-2,6-diaminopimelate + ADP + phosphate + H(+) [RHEA:29563]
Other members. Genes: nagZ (LMG29739_00701, A0A6J5D6R5)

Pathway: peptidoglycan recycling (cell wall biogenesis) in Paraburkholderia solisilvae.
